Pathway: Other glycan degradation - Enterococcus rotai
KEGG pathway erx00511
Organism: Enterococcus rotai (Prokaryotes > Bacteria > Bacilli > Enterococcus)
The steps and any description are KEGG's general ones. This genome's genes are matched to them by orthology.
Only part of this genome's gene assignments is listed here.
Class: Metabolism > Glycan biosynthesis and metabolism

Genes:
  ATZ35_03425: alpha-mannosidase [K01191; EC 3.2.1.24]
